Mycolic acid biosynthesis in Nocardioides mesophilus

Class: Lipid metabolism. Proteins placed by automatic annotation (unreviewed entries).

Member: enoyl-[acyl-carrier-protein] reductase (NADH) (EC 1.3.1.9). Genes: fabI (H9L09_21000, A0A7G9RB94)
  a 2,3-saturated acyl-[ACP] + NAD(+) = a (2E)-enoyl-[ACP] + NADH + H(+) [RHEA:10240]
